Taurine and hypotaurine metabolism - Pseudomonas fragi
KEGG pathway pfz00430
Organism: Pseudomonas fragi (Prokaryotes > Bacteria > other Gammaproteobacteria > Pseudomonas)
Genes are placed on KEGG's reference pathway by orthology. The organism may not use every step.
Only part of this genome's gene assignments is listed here.
Class: Metabolism > Metabolism of other amino acids

Reactions:
- Acetyl-CoA <=> Acetyl phosphate. Acetyl-CoA + Orthophosphate <=> CoA + Acetyl phosphate (R00230, EC 2.3.1.8). Catalysed by phosphate acetyltransferase: AV641_18790.
- L-Cysteate => Taurine. L-Cysteate <=> Taurine + CO2 (R01682, EC 4.1.1.15). Catalysed by glutamate decarboxylase: AV641_14440.
- L-Glutamate => 2-Oxoglutarate. L-Glutamate + NAD+ + H2O <=> 2-Oxoglutarate + Ammonia + NADH + H+ (R00243, EC 1.4.1.2). Catalysed by glutamate dehydrogenase: AV641_10285.
- Taurine => 5-L-Glutamyl-taurine. (5-L-Glutamyl)-peptide + Taurine <=> Peptide + 5-L-Glutamyl-taurine (R01687, EC 2.3.2.2). Catalysed by gamma-glutamyltranspeptidase / glutathione hydrolase: AV641_11165, AV641_12930, AV641_19930.
- Taurine => Aminoacetaldehyde + Sulfite. Taurine + 2-Oxoglutarate + Oxygen <=> Sulfite + Aminoacetaldehyde + Succinate + CO2 (R05320, EC 1.14.11.17). Catalysed by taurine dioxygenase: AV641_01040.
- 3-Sulfino-L-alanine => Hypotaurine. 3-Sulfino-L-alanine <=> Hypotaurine + CO2 (R02466, EC 4.1.1.15). Catalysed by glutamate decarboxylase: AV641_14440.
